Oxidative phosphorylation - Methanobacterium alkalithermotolerans
KEGG pathway meme00190
Organism: Methanobacterium alkalithermotolerans (Prokaryotes > Archaea > Methanobacteriota > Methanobacterium)
Projected from a reference pathway through KEGG orthologs, so not all of it need apply to this organism.
Class: Metabolism > Energy metabolism

[Reactions]
  Succinate + Quinone => Fumarate + Hydroquinone. Quinone + Succinate <=> Hydroquinone + Fumarate (R02164, EC 1.3.5.1). Catalysed by succinate dehydrogenase iron-sulfur subunit: HYG87_08470.
  Ubiquinone + NADH + H+ => Ubiquinol + NAD+. Ubiquinone + NADH + H+ + 4 H+ <=> Ubiquinol + NAD+ + 4 H+ (R11945, EC 7.1.1.2). Catalysed by NADH-quinone oxidoreductase subunit E: nuoE (HYG87_07050); NADH-quinone oxidoreductase subunit F: HYG87_07055.

[Other genes on the map]
  HYG87_03875: ATP synthase subunit A [K02117; EC 7.1.2.2, 7.2.2.1]
  HYG87_03870: ATP synthase subunit B [K02118]
  HYG87_03885: V-type ATP synthase subunit C [K02119]
  HYG87_03865: V-type ATP synthase subunit D [K02120]
  HYG87_03890: V-type ATP synthase subunit E [K02121]
  HYG87_03880: V-type ATP synthase subunit F [K02122]
  ahaH (HYG87_03905): ATP synthase archaeal subunit H [K02107]
  HYG87_03900: V-type ATP synthase subunit I [K02123]
  HYG87_03895: V-type ATP synthase subunit K [K02124]
  HYG87_00040: inorganic diphosphatase [K01507; EC 3.6.1.1]
  ppk1 (HYG87_08160): polyphosphate kinase 1 [K00937; EC 2.7.4.1]

[Modules complete in this genome]
  V/A-type ATPase, prokaryotes (M00159)
